Oxidative phosphorylation in Streptomyces auratus AGR0001

Class: Energy metabolism. Proteins placed by automatic annotation (unreviewed entries).

Member: cytochrome-c oxidase (EC 7.1.1.9). Genes: ctaD (SU9_006660, J1ZNA0), ctaD (SU9_009560, A0A8B1N6X9), ctaD (SU9_008650, A0A8B1NWC5)
  4 Fe(II)-[cytochrome c] + O2 + 8 H(+)(in) = 4 Fe(III)-[cytochrome c] + 2 H2O + 4 H(+)(out) [RHEA:11436]
